A KEGG organism pathway
Organism: Streptomyces viridosporus (Prokaryotes > Bacteria > Actinomycetota > Streptomyces)
Projected from a reference pathway through KEGG orthologs, so not all of it need apply to this organism.

[Reaction sequence 1]
Step 1: Chorismate => 3-[(1-Carboxyvinyl)oxy]benzoate. Chorismate <=> 3-[(1-Carboxyvinyl)oxy]benzoate + H2O (R10666, EC 4.2.1.151). Catalysed by chorismate dehydratase: CP969_22515.
Step 2: 3-[(1-Carboxyvinyl)oxy]benzoate => 6-Amino-6-deoxyfutalosine. S-Adenosyl-L-methionine + 3-[(1-Carboxyvinyl)oxy]benzoate + H2O <=> 6-Amino-6-deoxyfutalosine + L-Methionine + HCO3- (R10667, EC 2.5.1.120). Catalysed by aminodeoxyfutalosine synthase: mqnE (CP969_22460).
Step 3: 6-Amino-6-deoxyfutalosine => Futalosine. 6-Amino-6-deoxyfutalosine + H2O <=> Futalosine + Ammonia (R10695, EC 3.5.4.40). Catalysed by aminodeoxyfutalosine deaminase: CP969_27215.
Step 4: Futalosine => Dehypoxanthine futalosine. Futalosine + H2O <=> Dehypoxanthine futalosine + Hypoxanthine (R08587, EC 3.2.2.26). Catalysed by futalosine hydrolase: CP969_17995.
Step 5: Dehypoxanthine futalosine => Cyclic dehypoxanthine futalosine. Dehypoxanthine futalosine + S-Adenosyl-L-methionine <=> Cyclic dehypoxanthine futalosine + 5'-Deoxyadenosine + L-Methionine (R08588, EC 1.21.98.1). Catalysed by cyclic dehypoxanthinyl futalosine synthase: mqnC (CP969_22535).
Step 6: Cyclic dehypoxanthine futalosine => 1,4-Dihydroxy-6-naphthoate. Cyclic dehypoxanthine futalosine <=> 1,4-Dihydroxy-6-naphthoate + Glycerone (R08589, EC 4.1.99.29). Catalysed by 5,8-dihydroxy-2-naphthoate synthase: CP969_18000.

[Further reactions]
- 4-Hydroxybenzoate + all-trans-Polyprenyl diphosphate => 4-Hydroxy-3-polyprenylbenzoate. all-trans-Polyprenyl diphosphate + 4-Hydroxybenzoate <=> 4-Hydroxy-3-polyprenylbenzoate + Diphosphate (R05000, EC 2.5.1.39). Catalysed by 4-hydroxybenzoate polyprenyltransferase: CP969_22440.
- 2-Methoxy-6-all-trans-polyprenyl-1,4-benzoquinol => 5-Methoxy-2-methyl-3-(all-trans-polyprenyl)benzene-1,4-diol. S-Adenosyl-L-methionine + 2-Methoxy-6-all-trans-polyprenyl-1,4-benzoquinol <=> S-Adenosyl-L-homocysteine + 5-Methoxy-2-methyl-3-(all-trans-polyprenyl)benzene-1,4-diol (R09737, EC 2.1.1.201). Catalysed by demethylmenaquinone methyltransferase / 2-methoxy-6-polyprenyl-1,4-benzoquinol methylase: CP969_22545.
- Demethylmenaquinol => Menaquinol. Demethylmenaquinol + S-Adenosyl-L-methionine <=> Menaquinol + S-Adenosyl-L-homocysteine (R09736, EC 2.1.1.163). Catalysed by demethylmenaquinone methyltransferase / 2-methoxy-6-polyprenyl-1,4-benzoquinol methylase: CP969_22545.
- 4-Hydroxy-3-polyprenylbenzoate => 2-Polyprenylphenol. 2-Polyprenylphenol + CO2 <=> 4-Hydroxy-3-polyprenylbenzoate (R04985, EC 4.1.1.98). Catalysed by 4-hydroxy-3-polyprenylbenzoate decarboxylase: CP969_22435; flavin prenyltransferase: CP969_22450.
- Phylloquinone => Phylloquinol. Phylloquinone + NADH + H+ <=> Phylloquinol + NAD+ (R03816, EC 1.6.5.2). Catalysed by NAD(P)H dehydrogenase (quinone): CP969_22765.
- Menaquinone => Menaquinol. Menaquinone + H+ + NADH <=> Menaquinol + NAD+ (R02964, EC 1.6.5.2). Catalysed by NAD(P)H dehydrogenase (quinone): CP969_22765.
- 3-(4-Hydroxyphenyl)pyruvate => Homogentisate. 3-(4-Hydroxyphenyl)pyruvate + Oxygen <=> Homogentisate + CO2 (R02521, EC 1.13.11.27). Catalysed by 4-hydroxyphenylpyruvate dioxygenase: hppD (CP969_15695).
- 2-Polyprenyl-6-methoxy-1,4-benzoquinone + S-Adenosyl-L-methionine <=> 2-Polyprenyl-3-methyl-6-methoxy-1,4-benzoquinone + S-Adenosyl-L-homocysteine (R08774). Catalysed by demethylmenaquinone methyltransferase / 2-methoxy-6-polyprenyl-1,4-benzoquinol methylase: CP969_22545.

This pathway is Ubiquinone and other terpenoid-quinone biosynthesis - Streptomyces viridosporus.
KEGG pathway svd00130
Class: Metabolism > Metabolism of cofactors and vitamins

[Modules complete in this genome]
- Menaquinone biosynthesis, futalosine pathway (M00930)
